Organism: Salana multivorans. Proteins placed by automatic annotation (unreviewed entries).

Member: glucose-6-phosphate isomerase (EC 5.3.1.9). Genes: pgi (EDD28_1555, A0A3N2DB75)
  alpha-D-glucose 6-phosphate = beta-D-fructose 6-phosphate [RHEA:11816]
Member: triose-phosphate isomerase (EC 5.3.1.1). Genes: tpiA (EDD28_2892, A0A3N2D1F7)
  D-glyceraldehyde 3-phosphate = dihydroxyacetone phosphate [RHEA:18585]

Pathway: gluconeogenesis (carbohydrate biosynthesis) in Salana multivorans.
